Cell cycle organisation > DNA replication > preinitiation > origin recognition complex > component ORC5
Zoysia japonica ssp. nagirizaki, MapMan bin assignment (PLAZA 5.0)

Identifier: 13.2.1.1.5
Parent bin: Cell cycle organisation > DNA replication > preinitiation > origin recognition complex

Genes assigned to this bin (1):
- Zjn_sc00014.1.g04970.1.sm.mk
